A KEGG organism pathway
Organism: Gryllotalpicola protaetiae (Prokaryotes > Bacteria > Actinomycetota > Gryllotalpicola)
Derived from the reference map by orthology, which does not show that the pathway is active here.
Only part of this genome's gene assignments is listed here.

## Reaction sequence 1
(1) D-Glucose 1-phosphate => dTDP-glucose. dTTP + D-Glucose 1-phosphate <=> Diphosphate + dTDP-glucose (R02328, EC 2.7.7.24). Catalysed by glucose-1-phosphate thymidylyltransferase: rfbA (D7I44_05805).
(2) dTDP-glucose => dTDP-4-oxo-6-deoxy-D-glucose. dTDP-glucose <=> dTDP-4-oxo-6-deoxy-D-glucose + H2O (R06513, EC 4.2.1.46). Catalysed by dTDP-glucose 4,6-dehydratase: rfbB (D7I44_05790), D7I44_12525.
(3) dTDP-4-oxo-6-deoxy-D-glucose <=> dTDP-4-dehydro-beta-L-rhamnose (R06514, EC 5.1.3.13). Catalysed by dTDP-4-dehydrorhamnose 3,5-epimerase/reductase: D7I44_05795.
(4) dTDP-4-dehydro-beta-L-rhamnose => dTDP-L-rhamnose. dTDP-L-rhamnose + NADP+ <=> dTDP-4-dehydro-beta-L-rhamnose + NADPH + H+ (R02777, EC 1.1.1.133). Catalysed by dTDP-4-dehydrorhamnose 3,5-epimerase/reductase: D7I44_05795.

## Further reactions
- N-Acetyl-D-mannosamine 6-phosphate <=> N-Acetylneuraminate 9-phosphate. N-Acetylneuraminate 9-phosphate + Orthophosphate <=> N-Acetyl-D-mannosamine 6-phosphate + Phosphoenolpyruvate + H2O (R04435, EC 2.5.1.56). Catalysed by N-acetylneuraminate synthase: D7I44_05085.
- N-Acetyl-D-mannosamine => N-Acetylneuraminate. N-Acetylneuraminate + Orthophosphate <=> N-Acetyl-D-mannosamine + Phosphoenolpyruvate + H2O (R01804, EC 2.5.1.56). Catalysed by N-acetylneuraminate synthase: D7I44_05085.
- D-Glucose 1-phosphate <=> UDP-glucose. UTP + D-Glucose 1-phosphate <=> Diphosphate + UDP-glucose (R00289, EC 2.7.7.9). Catalysed by UTP--glucose-1-phosphate uridylyltransferase: galU (D7I44_03975).
- N-Acetyl-alpha-D-glucosamine 1-phosphate => UDP-N-acetyl-alpha-D-glucosamine. UTP + N-Acetyl-alpha-D-glucosamine 1-phosphate <=> Diphosphate + UDP-N-acetyl-alpha-D-glucosamine (R00416, EC 2.7.7.23). Catalysed by bifunctional UDP-N-acetylglucosamine pyrophosphorylase / glucosamine-1-phosphate N-acetyltransferase: glmU (D7I44_03380).

This pathway is O-Antigen nucleotide sugar biosynthesis - Gryllotalpicola protaetiae.
KEGG pathway gry00541
Class: Metabolism > Glycan biosynthesis and metabolism

## Modules complete in this genome
- dTDP-L-Rha biosynthesis, Glc-1P => dTDP-L-Rha (M00793)
